EMBL GEMs Deinococcus peraridilitoris DSM 19664: Exchange and demand reactions
Organism: Deinococcus peraridilitoris DSM 19664
151 reactions.

Boundary reactions, extracellular space, both ways: D-Glucose; H2O; H+; 2-Phosphoglycolate; 3,4-Dihydroxybenzoate; L-Leucine; 4-Hydroxybenzaldehyde; 4-Hydroxybenzoate; L-Alanine; Chloride; 5-Methylthio-D-ribose; Dextrin; L-Arabinose; Alpha-L-Arabinan (3 subunits); Acetaldehyde; Acetate; Choline; Phosphate; Adenosine; Inosine; Ammonium; D-Alanyl-D-alanine; L-Asparagine; L-Cysteine; D-Alanine; L-Threonine; AMP; Cys-Gly; Maltose; Maltotriose; Amylose (n=300 repeat units, alpha-1,4-glc); D Arabinose; Fe3+; L-Lysine; Arsenite; Arsenate; Potassium; Cellobiose; R R 2 3 Butanediol; Butanesulfonate; Butyrate (n-C4:0); Benzyl alcohol; Benzoate; Calcium; Choline sulfate; Citrate; Magnesium; Mn2+; Co2+; Zinc; Succinate; CMP; CO2; Cu2+; O2; L-Glutamate; Cytidine; Diacetyl; Deoxyadenosine; DAMP; Decanoate (n-C10:0); DCMP; Deoxycytidine; DGMP; Deoxyguanosine; D-Lactate; Deoxyribose; DTMP; Phosphoethanolamine KDO(2)-lipid (A); D-Galacturonate; Fe2+; D-Galactose; Beta D-Galactose; L-Galactonate; D-Galactonate; D-Galactarate; Galactitol; D Gluconate; D-Glucuronate; Beta-1,3/1,4-glucan (Barley, n=6, Glc beta1->3,4 Glc); Beta-1,3/1,4-glucan (Barley, n=4, Glc beta1->3,4 Glc); Glycerol 3-phosphate; Glycine betaine; Glycerol 2-phosphate; Glycolate; Glycogen (n=1500 repeat units) (glc alpha 1,4/6 glc); GMP; Guanosine; Hydrogen sulfide; Hexanesulfonate; L-Homoserine; 4-Hydroxyphenylacetate; Hexanoate (n-C6:0); Taurine; L-Isoleucine; IMP; Indole; Myo-Inositol; Alpha L Arabinan; Lactose; L-Lactate; Laminaribiose; Laminarin (n=30 repeat units, beta -1,3 glc); D-Malate; Maltoheptaose; Maltotetraose; Mannotetraose; Melibiose; Molybdate; Undecaprenyl-diphospho-N-acetylmuramoyl-(N-acetylglucosamine)-L-ala-D-glu-meso-2,6-diaminopimeloyl-D-ala-D-ala; Nicotinate; NMN; Nitrite; UMP; N Ribosylnicotinamide C11H15N2O5; Uridine; Oxaloacetate; Octanoate (n-C8:0); Phenylacetic acid; Phthiocerol dimycocerosate A (Mtb); Propionate (n-C3:0); Pyridoxine; Sulfate; L-Valine; Raffinose; Ribitol; Spermidine; Urea; D-Ribose; Salmochelin-S4-Fe-III; Salmochelin-S4; D-Sorbitol; Sulfur; D-tartrate; L-tartrate; Thymidine; Thymine; Trehalose; Xanthosine 5'-phosphate; Xanthosine; Xylan (4 backbone units, 1 glcur side chain); Xylotriose; D-Xylose; Xylobiose.
Boundary reactions, cytosol, leaves the system: 4-Hydroxy-benzyl alcohol; 5'-deoxyribose; Aminoacetaldehyde; Bis-molybdopterin guanine dinucleotide; Heme O; (2R,4S)-2-methyl-2,3,3,4-tetrahydroxytetrahydrofuran; Siroheme.